D4A6K8
Organism: Rattus norvegicus (translated from human by orthology)
Identifier: D4A6K8

Regulation collected from pathway and interaction resources:
1. A0A0G2JSI8 regulates transcription of D4A6K8 [HTRIdb; PMID 20610535]